# Cyanoamino acid metabolism - Marisediminicola antarctica
KEGG pathway mant00460
Organism: Marisediminicola antarctica (Prokaryotes > Bacteria > Actinomycetota > Marisediminicola)
Genes are placed on KEGG's reference pathway by orthology. The organism may not use every step.
Class: Metabolism > Metabolism of other amino acids

Reactions:
* 3-Cyano-L-alanine => gamma-Glutamyl-beta-cyanoalanine. 3-Cyano-L-alanine + L-Glutamate <=> gamma-Glutamyl-beta-cyanoalanine + H2O (R03970, EC 2.3.2.2). Catalysed by gamma-glutamyltranspeptidase / glutathione hydrolase: BHD05_06520.
* 3-Aminopropiononitrile => gamma-Glutamyl-beta-aminopropiononitrile. 3-Aminopropiononitrile + L-Glutamate <=> gamma-Glutamyl-beta-aminopropiononitrile + H2O (R03971, EC 2.3.2.2). Catalysed by gamma-glutamyltranspeptidase / glutathione hydrolase: BHD05_06520.
* Dhurrin => (S)-4-Hydroxymandelonitrile. Dhurrin + H2O <=> (S)-4-Hydroxymandelonitrile + beta-D-Glucose (R10035, EC 3.2.1.21). Catalysed by beta-glucosidase: BHD05_00545, BHD05_01120, BHD05_06490.
* Glycine <=> L-Serine. 5,10-Methylenetetrahydrofolate + Glycine + H2O <=> Tetrahydrofolate + L-Serine (R00945, EC 2.1.2.1). Catalysed by glycine hydroxymethyltransferase: BHD05_05135.
* Prunasin => Mandelonitrile. Prunasin + H2O <=> Mandelonitrile + D-Glucose (R02558, EC 3.2.1.21). Catalysed by beta-glucosidase: BHD05_00545, BHD05_01120, BHD05_06490.
* Amygdalin => Prunasin. Prunasin + D-Glucose <=> Amygdalin + H2O (R02985, EC 3.2.1.21). Catalysed by beta-glucosidase: BHD05_00545, BHD05_01120, BHD05_06490.
* Lotaustralin => (2R)-2-Hydroxy-2-methylbutanenitrile. Lotaustralin + H2O <=> (2R)-2-Hydroxy-2-methylbutanenitrile + beta-D-Glucose (R10039, EC 3.2.1.21). Catalysed by beta-glucosidase: BHD05_00545, BHD05_01120, BHD05_06490.
* Linamarin => Acetone cyanohydrin. Linamarin + H2O <=> Acetone cyanohydrin + beta-D-Glucose (R10040, EC 3.2.1.21). Catalysed by beta-glucosidase: BHD05_00545, BHD05_01120, BHD05_06490.
